EMBL GEMs Amphibacillus marinus CGMCC 1 10434: Lipopolysaccharide Biosynthesis / Recycling
Organism: Amphibacillus marinus CGMCC 1 10434
15 reactions and 3 genes.
The model file names no subsystems; reactions are grouped by the subsystem or pathway that their identifiers have in BiGG, VMH, KEGG or MetaCyc, so a group may be only a fragment of its pathway.

1. 3-deoxy -D-manno-octulosonic -acid 8-phosphate synthase, EC 2.5.1.55
   D-Arabinose 5-phosphate + H2O + Phosphoenolpyruvate => 3-Deoxy-D-manno-octulosonate 8-phosphate + Phosphate  (cytosol)

2. 3-deoxy-manno-octulosonate-8-phosphatase, EC 3.1.3.45
   H2O + 3-Deoxy-D-manno-octulosonate 8-phosphate => 3-Deoxy-D-manno-2-octulosonate + Phosphate  (cytosol)

3. 3-deoxy-manno-octulosonate cytidylyltransferase, EC 2.7.7.38
   CTP + 3-Deoxy-D-manno-2-octulosonate => CMP-3-deoxy-D-manno-octulosonate + Diphosphate  (cytosol)

4. 3-deoxy-D-manno-octulosonic acid transferase, EC 2.4.99.12
   CMP-3-deoxy-D-manno-octulosonate + 2,3,2'3'-Tetrakis(beta-hydroxymyristoyl)-D-glucosaminyl-1,6-beta-D-glucosamine 1,4'-bisphosphate => CMP + H+ + KDO-lipid IV(A)  (cytosol)

5. 3-deoxy-D-manno-octulosonic acid transferase, EC 2.4.99.13
   CMP-3-deoxy-D-manno-octulosonate + KDO-lipid IV(A) => CMP + H+ + KDO(2)-lipid IV(A)  (cytosol)

6. Endotoxin Synthesis (palmitoleoyl ACP)
   Cis-hexadec-9-enoyl-[acyl-carrier protein] (n-C16:1) + KDO(2)-lipid IV(A) => Acyl carrier protein + KDO(2)-lipid IV(A) with palmitoleoyl  (cytosol)

7. UDP-N-acetylglucosamine acyltransferase, EC 2.3.1.129
   (R)-3-Hydroxytetradecanoyl-[acyl-carrier protein] + UDP-N-acetyl-D-glucosamine <=> Acyl carrier protein + UDP-3-O-(3-hydroxytetradecanoyl)-N-acetylglucosamine  (cytosol)

8. UDP-3-O-acetylglucosamine deacetylase, EC 3.5.1.108
   H2O + UDP-3-O-(3-hydroxytetradecanoyl)-N-acetylglucosamine => Acetate + UDP-3-O-(3-hydroxytetradecanoyl)-D-glucosamine  (cytosol)

9. UDP-3-O-(3-hydroxymyristoyl)glucosamine acyltransferase, EC 2.3.1.191
   (R)-3-Hydroxytetradecanoyl-[acyl-carrier protein] + UDP-3-O-(3-hydroxytetradecanoyl)-D-glucosamine => Acyl carrier protein + H+ + UDP-2,3-bis(3-hydroxytetradecanoyl)glucosamine  (cytosol)
   Genes: WP_091498994.1

10. Lipid A disaccaride synthase, EC 2.4.1.182
   2,3-Bis(3-hydroxytetradecanoyl)-beta-D-glucosaminyl 1-phosphate + UDP-2,3-bis(3-hydroxytetradecanoyl)glucosamine => H+ + Lipid A Disaccharide + UDP  (cytosol)

11. Tetraacyldisaccharide 4'kinase, EC 2.7.1.130
   ATP + Lipid A Disaccharide => ADP + H+ + 2,3,2'3'-Tetrakis(beta-hydroxymyristoyl)-D-glucosaminyl-1,6-beta-D-glucosamine 1,4'-bisphosphate  (cytosol)

12. UDP-sugar hydrolase, EC 3.6.1.54
   H2O + UDP-2,3-bis(3-hydroxytetradecanoyl)glucosamine => 2 H+ + 2,3-Bis(3-hydroxytetradecanoyl)-beta-D-glucosaminyl 1-phosphate + UMP  (cytosol)

13. Endotoxin Synthesis (myristoyl transferase)
   KDO(2)-lipid IV(A) with palmitoleoyl + Myristoyl-ACP (n-C14:0ACP) => Acyl carrier protein + Cold adapted KDO(2)-lipid (A)  (cytosol)

14. Lipid (cold) A transport via ABC system (periplasm)
   ATP [cytosol] + H2O [cytosol] + Cold adapted KDO(2)-lipid (A) [cytosol] => ADP [cytosol] + H+ [cytosol] + Phosphate [cytosol] + Cold adapted KDO(2)-lipid (A) [periplasm]
   Genes: WP_091497139.1 or WP_091499254.1

15. Cold lipid A transport via vector (periplasm to extracellular)
   Cold adapted KDO(2)-lipid (A) [periplasm] => Cold adapted KDO(2)-lipid (A) [extracellular space]